Butanoate metabolism - Kocuria rosea
KEGG pathway krs00650
Organism: Kocuria rosea (Prokaryotes > Bacteria > Actinomycetota > Kocuria)
Genes are placed on KEGG's reference pathway by orthology. The organism may not use every step.
Class: Metabolism > Carbohydrate metabolism

GABA (gamma-Aminobutyrate) shunt (module M00027, partly present)
1) L-Glutamate => 4-Aminobutanoate. Reaction R00261. No gene is listed for this step.
2) 4-Aminobutanoate <=> Succinate semialdehyde. 4-Aminobutanoate + 2-Oxoglutarate <=> Succinate semialdehyde + L-Glutamate (R01648, EC 2.6.1.19). Catalysed by 4-aminobutyrate aminotransferase: EQG70_03265; 4-aminobutyrate aminotransferase / (S)-3-amino-2-methylpropionate transaminase / 5-aminovalerate transaminase: gabT (EQG70_14475).
3) Succinate semialdehyde => Succinate. Succinate semialdehyde + NAD+ + H2O <=> Succinate + NADH + H+ (R00713, EC 1.2.1.16). Catalysed by succinate-semialdehyde dehydrogenase / glutarate-semialdehyde dehydrogenase: EQG70_15490, EQG70_03260, EQG70_14470, EQG70_00865. Alternatively: Succinate semialdehyde + NADP+ + H2O <=> Succinate + NADPH + H+ (R00714, EC 1.2.1.16, 1.2.1.79). Catalysed by succinate-semialdehyde dehydrogenase / glutarate-semialdehyde dehydrogenase: EQG70_15490, EQG70_03260, EQG70_14470, EQG70_00865.

Further reactions
- Acetyl-CoA <=> Acetoacetyl-CoA. 2 Acetyl-CoA <=> CoA + Acetoacetyl-CoA (R00238, EC 2.3.1.9). Catalysed by acetyl-CoA C-acetyltransferase: EQG70_02135, EQG70_12185, EQG70_03495, EQG70_04855.
- Acetoacetate <=> (R)-3-Hydroxybutanoate. (R)-3-Hydroxybutanoate + NAD+ <=> Acetoacetate + NADH + H+ (R01361, EC 1.1.1.30). Catalysed by 3-hydroxybutyrate dehydrogenase: EQG70_03475.
- Acetoacetate <=> Acetoacetyl-CoA. Succinyl-CoA + Acetoacetate <=> Succinate + Acetoacetyl-CoA (R00410, EC 2.8.3.5). Catalysed by 3-oxoacid CoA-transferase subunit A: EQG70_03485; 3-oxoacid CoA-transferase subunit B: EQG70_03490.
- Propan-2-ol <=> Acetone. Propan-2-ol + NAD+ <=> Acetone + NADH + H+ (R10703, EC 1.1.1.-). Catalysed by alcohol dehydrogenase: EQG70_02550.
- Succinate <=> Fumarate. Quinone + Succinate <=> Hydroquinone + Fumarate (R02164, EC 1.3.5.1). Catalysed by succinate dehydrogenase flavoprotein subunit: EQG70_13300; succinate dehydrogenase iron-sulfur subunit: EQG70_08825, EQG70_13305, EQG70_03575; succinate dehydrogenase cytochrome b subunit: sdhC (EQG70_13290), EQG70_03580; succinate dehydrogenase membrane anchor subunit: EQG70_13295.
- (R)-Malate <=> Pyruvate. (R)-Malate + NAD+ <=> Pyruvate + CO2 + NADH + H+ (R00215, EC 1.1.1.83). Catalysed by tartrate dehydrogenase/decarboxylase / D-malate dehydrogenase: EQG70_03565, EQG70_08270.
- Pyruvate => (S)-2-Acetolactate. (S)-2-Acetolactate + CO2 <=> 2 Pyruvate (R00226, EC 2.2.1.6). Catalysed by acetolactate synthase I/II/III large subunit: EQG70_00095, EQG70_07345; acetolactate synthase I/III small subunit: ilvN (EQG70_07350).
- Crotonoyl-CoA <=> (S)-3-Hydroxybutanoyl-CoA. (S)-3-Hydroxybutanoyl-CoA <=> Crotonoyl-CoA + H2O (R03026, EC 4.2.1.150, 4.2.1.17). Catalysed by enoyl-CoA hydratase: EQG70_03125; short-chain-enoyl-CoA hydratase: EQG70_00675, EQG70_03415.
- (S)-3-Hydroxybutanoyl-CoA <=> Acetoacetyl-CoA. (S)-3-Hydroxybutanoyl-CoA + NADP+ <=> Acetoacetyl-CoA + NADPH + H+ (R01976, EC 1.1.1.157). Catalysed by 3-hydroxybutyryl-CoA dehydrogenase: EQG70_16780, EQG70_03410, EQG70_00680.
- Maleic acid <=> Fumarate (R01087, EC 5.2.1.1). Catalysed by maleate isomerase: EQG70_03190.
